Peptidyl-diphthamide biosynthesis in Methanospirillum hungatei JF-1

Class: Protein modification. Proteins placed by automatic annotation (unreviewed entries).

Member: 2-(3-amino-3-carboxypropyl)histidine synthase (EC 2.5.1.108). Genes: Mhun_2613 (Q2FSD1)
  L-histidyl-[translation elongation factor 2] + S-adenosyl-L-methionine = 2-[(3S)-amino-3-carboxypropyl]-L-histidyl-[translation elongation factor 2] + S-methyl-5'-thioadenosine + H(+) [RHEA:36783]
